Methionine salvage pathway

Organism: Quercus lobata
Source: Plant Reactome R-QLO-1119624; GO: L-methionine salvage (GO:0071267)

Inferred computationally, by protein orthology, from the curated rice pathway; names of forms and residue numbers follow that pathway's proteins.

Parent pathway: Amino acid metabolism

Steps in order:

Step 1: Methionine adenosyltransferase
L-Met + ATP + H2O -> AdoMet + Pi + PPi
Takes place in: cytosol
Catalysed by: SAM-2, methionine adenosyltransferase activity (EC 2.5.1.6)
Where:
  L-Met = L-methionine zwitterion
  AdoMet = S-adenosyl-L-methionine zwitterion
Follows, from another pathway: 5-methyltetrahydropteroyltriglutamate--homocysteine S-methyltransferase (in S-adenosyl-L-methionine cycle)
Next: step 2

Step 2: 1-aminocyclopropane-1-carboxylate synthase
AdoMet -> 5'-methylthioadenosine + 1-aminocyclopropane-1-carboxylate
Takes place in: cytosol
Catalysed by: aminocyclopropane carboxylate synthetase, 1-aminocyclopropane-1-carboxylate synthase activity (EC 4.4.1.14)
Where:
  5'-methylthioadenosine = 5'-S-methyl-5'-thioadenosine
  1-aminocyclopropane-1-carboxylate = 1-aminocyclopropanecarboxylic acid
  aminocyclopropane carboxylate synthetase = any of Homologues of aminocyclopropane carboxylate synthase (LOC_OS04G48850.1), ACS7, ACS9
  Homologues of aminocyclopropane carboxylate synthase (LOC_OS04G48850.1) = any of ACS1, QL04p055280
Next: step 3
Leads on, in another pathway, to: 1-aminocyclopropane-1-carboxylate oxidase (in Ethylene biosynthesis from methionine)

Step 3: Methylthioadenosine nucleosidase
5'-methylthioadenosine + H2O -> 5-methylthioribose + Ade
Takes place in: cytosol
Catalysed by: LOC115967314, methylthioadenosine nucleosidase activity (EC 3.2.2.16)
Where:
  5-methylthioribose = S-methyl-5-thio-D-ribose
  Ade = adenine
Next: step 4

Step 4: 5-methylthioribose kinase
ATP + 5-methylthioribose -> ADP + 5-methylthioribose-1-phosphate
Takes place in: cytosol
Catalysed by: QL11p033359, S-methyl-5-thioribose kinase activity (EC 2.7.1.100)
Where:
  5-methylthioribose-1-phosphate = S-methyl-5-thio-alpha-D-ribose 1-phosphate
Next: step 5

Step 5: 5-methylthioribose-1-phosphate isomerase
5-methylthioribose-1-phosphate -> 5-methylthioribulose-1-phosphate
Takes place in: cytosol
Catalysed by: LOC115968740, S-methyl-5-thioribose-1-phosphate isomerase activity (EC 5.3.1.23)
Where:
  5-methylthioribulose-1-phosphate = S-methyl-5-thio-D-ribulose 1-phosphate

Genes (8): ACS1, ACS7, ACS9, LOC115967314, LOC115968740, QL04p055280, QL11p033359, SAM-2